Arginine and proline metabolism - Stutzerimonas frequens
KEGG pathway psed00330
Organism: Stutzerimonas frequens (Prokaryotes > Bacteria > other Gammaproteobacteria > Stutzerimonas)
Projected from a reference pathway through KEGG orthologs, so not all of it need apply to this organism.
Only part of this genome's gene assignments is listed here.
Class: Metabolism > Amino acid metabolism

[Proline biosynthesis, glutamate => proline (module M00015, complete in this genome)]
1) L-Glutamate => L-Glutamyl 5-phosphate. ATP + L-Glutamate <=> ADP + L-Glutamyl 5-phosphate (R00239, EC 2.7.2.11). Catalysed by glutamate 5-kinase: DM292_14495.
2) L-Glutamyl 5-phosphate => L-Glutamate 5-semialdehyde. L-Glutamate 5-semialdehyde + Orthophosphate + NADP+ <=> L-Glutamyl 5-phosphate + NADPH + H+ (R03313, EC 1.2.1.41). Catalysed by glutamate-5-semialdehyde dehydrogenase: DM292_00365.
3) L-Glutamate 5-semialdehyde <=> (S)-1-Pyrroline-5-carboxylate. L-Glutamate 5-semialdehyde <=> (S)-1-Pyrroline-5-carboxylate + H2O (R03314). Non-enzymatic.
4) (S)-1-Pyrroline-5-carboxylate <=> L-Proline. L-Proline + NADP+ <=> (S)-1-Pyrroline-5-carboxylate + NADPH + H+ (R01251, EC 1.5.1.2). Catalysed by pyrroline-5-carboxylate reductase: DM292_20665.

[Proline degradation, proline => glutamate (module M00970, complete in this genome)]
1) L-Proline => (S)-1-Pyrroline-5-carboxylate. L-Proline + Quinone <=> (S)-1-Pyrroline-5-carboxylate + Hydroquinone (R01253, EC 1.5.5.2). Catalysed by RHH-type transcriptional regulator, proline utilization regulon repressor / proline dehydrogenase / delta 1-pyrroline-5-carboxylate dehydrogenase: DM292_13060.
2) (S)-1-Pyrroline-5-carboxylate <=> L-Glutamate 5-semialdehyde. L-Glutamate 5-semialdehyde <=> (S)-1-Pyrroline-5-carboxylate + H2O (R03314). Non-enzymatic.
3) L-Glutamate 5-semialdehyde => L-Glutamate. L-Glutamate 5-semialdehyde + NADP+ + H2O <=> L-Glutamate + NADPH + H+ (R13148, EC 1.2.1.88). Catalysed by RHH-type transcriptional regulator, proline utilization regulon repressor / proline dehydrogenase / delta 1-pyrroline-5-carboxylate dehydrogenase: DM292_13060.

[Polyamine biosynthesis, arginine => agmatine => putrescine => spermidine (module M00133, partly present)]
1) L-Arginine => Agmatine. L-Arginine <=> Agmatine + CO2 (R00566, EC 4.1.1.19). Catalysed by arginine decarboxylase: DM292_08130; arginine decarboxylase: DM292_14400.
2) Agmatine => Putrescine. Reaction R01157.
3) New starting compound: S-Adenosyl-L-methionine => S-Adenosylmethioninamine. Reaction R00178.
4) S-Adenosylmethioninamine + Putrescine => Spermidine. S-Adenosylmethioninamine + Putrescine <=> 5'-Methylthioadenosine + Spermidine (R01920, EC 2.5.1.16). Catalysed by spermidine synthase: DM292_06710.

[Further reactions]
- N2-Succinyl-L-ornithine => N-Succinyl-L-glutamate 5-semialdehyde. N2-Succinyl-L-ornithine + 2-Oxoglutarate <=> N-Succinyl-L-glutamate 5-semialdehyde + L-Glutamate (R04217, EC 2.6.1.81). Catalysed by succinylornithine aminotransferase: DM292_11330.
- N-Succinyl-L-glutamate => L-Glutamate. N-Succinyl-L-glutamate + H2O <=> L-Glutamate + Succinate (R00411, EC 3.5.1.96). Catalysed by succinylglutamate desuccinylase: DM292_11320.
- gamma-L-Glutamylputrescine => gamma-Glutamyl-gamma-aminobutyraldehyde. gamma-L-Glutamylputrescine + H2O + Oxygen <=> gamma-Glutamyl-gamma-aminobutyraldehyde + Ammonia + Hydrogen peroxide (R07415, EC 1.4.3.-). Catalysed by gamma-glutamylputrescine oxidase: DM292_16305.
- (S)-1-Pyrroline-5-carboxylate <=> L-Proline. L-Proline + NAD+ <=> (S)-1-Pyrroline-5-carboxylate + NADH + H+ (R01248, EC 1.5.1.2). Catalysed by pyrroline-5-carboxylate reductase: DM292_20665.
- L-Ornithine => Putrescine. L-Ornithine <=> Putrescine + CO2 (R00670, EC 4.1.1.17). Catalysed by ornithine decarboxylase: DM292_14315.
- 4-Guanidinobutanamide => 4-Guanidinobutanoate. 4-Guanidinobutanamide + H2O <=> 4-Guanidinobutanoate + Ammonia (R03180, EC 3.5.1.4). Catalysed by amidase: DM292_12065.
- 4-Guanidinobutanal => 4-Guanidinobutanoate. 4-Guanidinobutanal + NAD+ + H2O <=> 4-Guanidinobutanoate + NADH + H+ (R03177, EC 1.2.1.54). Catalysed by 4-guanidinobutyraldehyde dehydrogenase / NAD-dependent aldehyde dehydrogenase: DM292_18945.
- Agmatine => N-Carbamoylputrescine. Agmatine + H2O <=> N-Carbamoylputrescine + Ammonia (R01416, EC 3.5.3.12). Catalysed by agmatine deiminase: aguA (DM292_18875).
- N-Carbamoylputrescine => Putrescine. N-Carbamoylputrescine + H2O <=> Putrescine + CO2 + Ammonia (R01152, EC 3.5.1.53). Catalysed by N-carbamoylputrescine amidase: aguB (DM292_18870).
- 4-Aminobutyraldehyde => 4-Aminobutanoate. 4-Aminobutyraldehyde + NAD+ + H2O <=> 4-Aminobutanoate + NADH + H+ (R02549, EC 1.2.1.-). Catalysed by 4-guanidinobutyraldehyde dehydrogenase / NAD-dependent aldehyde dehydrogenase: DM292_18945.
- Putrescine => 4-Aminobutyraldehyde. Putrescine + Pyruvate <=> 4-Aminobutyraldehyde + L-Alanine (R08714, EC 2.6.1.113). Catalysed by putrescine---pyruvate transaminase: DM292_18845.
- Carboxyspermidine => Spermidine. Carboxyspermidine <=> Spermidine + CO2 (R09081, EC 4.1.1.96). Catalysed by carboxynorspermidine decarboxylase: DM292_02420.
- Creatinine <=> Creatine. Creatinine + H2O <=> Creatine (R01884, EC 3.5.2.10). Catalysed by creatinine amidohydrolase: DM292_09445.
- Creatinine => N-Methylhydantoin. Creatinine + H2O <=> N-Methylhydantoin + Ammonia (R02922, EC 3.5.4.21). Catalysed by cytosine/creatinine deaminase: DM292_01355.
- L-Glutamate 5-semialdehyde => L-Glutamate. L-Glutamate 5-semialdehyde + NAD+ + H2O <=> L-Glutamate + NADH + H+ (R00245, EC 1.2.1.88). Catalysed by RHH-type transcriptional regulator, proline utilization regulon repressor / proline dehydrogenase / delta 1-pyrroline-5-carboxylate dehydrogenase: DM292_13060.
- (S)-1-Pyrroline-5-carboxylate => L-Glutamate. (S)-1-Pyrroline-5-carboxylate + NAD+ + 2 H2O <=> L-Glutamate + NADH + H+ (R00707, EC 1.2.1.88). Catalysed by RHH-type transcriptional regulator, proline utilization regulon repressor / proline dehydrogenase / delta 1-pyrroline-5-carboxylate dehydrogenase: DM292_13060.
- L-1-Pyrroline-3-hydroxy-5-carboxylate => Hydroxyproline. Hydroxyproline + NAD+ <=> L-1-Pyrroline-3-hydroxy-5-carboxylate + NADH + H+ (R03291, EC 1.5.1.2). Catalysed by pyrroline-5-carboxylate reductase: DM292_20665.
- L-1-Pyrroline-3-hydroxy-5-carboxylate => Hydroxyproline. Hydroxyproline + NADP+ <=> L-1-Pyrroline-3-hydroxy-5-carboxylate + NADPH + H+ (R03293, EC 1.5.1.2). Catalysed by pyrroline-5-carboxylate reductase: DM292_20665.
- L-4-Hydroxyglutamate semialdehyde => L-erythro-4-Hydroxyglutamate. L-erythro-4-Hydroxyglutamate + NADH + H+ <=> L-4-Hydroxyglutamate semialdehyde + NAD+ + H2O (R05051, EC 1.2.1.88). Catalysed by RHH-type transcriptional regulator, proline utilization regulon repressor / proline dehydrogenase / delta 1-pyrroline-5-carboxylate dehydrogenase: DM292_13060.
- L-erythro-4-Hydroxyglutamate => (4R)-4-Hydroxy-2-oxoglutarate. L-erythro-4-Hydroxyglutamate + 2-Oxoglutarate <=> (4R)-4-Hydroxy-2-oxoglutarate + L-Glutamate (R05052, EC 2.6.1.1). Catalysed by aspartate aminotransferase: DM292_01375.
- L-1-Pyrroline-3-hydroxy-5-carboxylate => L-erythro-4-Hydroxyglutamate. L-1-Pyrroline-3-hydroxy-5-carboxylate + NAD+ + 2 H2O <=> L-erythro-4-Hydroxyglutamate + NADH + H+ (R04444, EC 1.2.1.88). Catalysed by RHH-type transcriptional regulator, proline utilization regulon repressor / proline dehydrogenase / delta 1-pyrroline-5-carboxylate dehydrogenase: DM292_13060.
- L-1-Pyrroline-3-hydroxy-5-carboxylate => L-erythro-4-Hydroxyglutamate. L-1-Pyrroline-3-hydroxy-5-carboxylate + NADP+ + 2 H2O <=> L-erythro-4-Hydroxyglutamate + NADPH + H+ (R04445, EC 1.2.1.88). Catalysed by RHH-type transcriptional regulator, proline utilization regulon repressor / proline dehydrogenase / delta 1-pyrroline-5-carboxylate dehydrogenase: DM292_13060.
- Peptide => L-Proline. Peptide + H2O <=> L-Proline + Peptide (R00135, EC 3.4.11.5). Catalysed by proline iminopeptidase: pip (DM292_17105).
- Carboxynorspermidine => Norspermidine. Carboxynorspermidine <=> Norspermidine + CO2 (R09082, EC 4.1.1.96). Catalysed by carboxynorspermidine decarboxylase: DM292_02420.

[Modules complete in this genome]
- Proline biosynthesis, glutamate => proline (M00015)
- Proline degradation, proline => glutamate (M00970)
